Pathway: Acarbose and validamycin biosynthesis - Gordonia sp. KTR9
KEGG pathway gor00525
Organism: Gordonia sp. KTR9 (Prokaryotes > Bacteria > Actinomycetota > Gordonia)
Projected from a reference pathway through KEGG orthologs, so not all of it need apply to this organism.
Class: Metabolism > Biosynthesis of other secondary metabolites

Reactions:
* D-Glucose 1-phosphate => dTDP-glucose. dTTP + D-Glucose 1-phosphate <=> Diphosphate + dTDP-glucose (R02328, EC 2.7.7.24). Catalysed by glucose-1-phosphate thymidylyltransferase: KTR9_0470, KTR9_1049.
* dTDP-glucose => dTDP-4-oxo-6-deoxy-D-glucose. dTDP-glucose <=> dTDP-4-oxo-6-deoxy-D-glucose + H2O (R06513, EC 4.2.1.46). Catalysed by dTDP-glucose 4,6-dehydratase: KTR9_0469, KTR9_1050.
